Organism: Thermodesulfomicrobium WS, genome GCF_027925145.1 (Thermodesulfobacteriota); 10 of 12 orthologous groups of one pathway present.

- ModA, ABC-type molybdate transport system, periplasmic component (COG0725): QMF81_RS04225 (WP_281752315.1, 256 aa)
- ModB, ABC-type molybdate transport system, permease component (COG4149): QMF81_RS04230 (WP_281752317.1, 221 aa)
- MoaA, GTP 3',8-cyclase MoaA (COG2896; EC 4.1.99.22): QMF81_RS04320 (WP_281752353.1, 443 aa), QMF81_RS08980 (WP_281750467.1, 330 aa)
  GTP + AH2 + S-adenosyl-L-methionine = (8S)-3',8-cyclo-7,8-dihydroguanosine 5'-triphosphate + 5'-deoxyadenosine + L-methionine + A + H(+)
- MoaC, Molybdenum cofactor biosynthesis enzyme MoaC (COG0315; EC 4.6.1.17): QMF81_RS02840 (WP_281751832.1, 160 aa)
  (8S)-3',8-cyclo-7,8-dihydroguanosine 5'-triphosphate = cyclic pyranopterin phosphate + diphosphate
- MoaE, Molybdopterin synthase catalytic subunit MoaE (COG0314; EC 2.8.1.12): QMF81_RS06090 (WP_281749841.1, 120 aa)
  2 [molybdopterin-synthase sulfur-carrier protein]-C-terminal-Gly-aminoethanethioate + cyclic pyranopterin phosphate + H2O = molybdopterin + 2 [molybdopterin-synthase sulfur-carrier protein]-C-terminal Gly-Gly + 2 H(+)
- MobA, Molybdopterin-guanine dinucleotide biosynthesis protein A (COG0746; EC 2.7.7.77): QMF81_RS02960 (WP_281751879.1, 215 aa)
  Mo-molybdopterin + GTP + H(+) = Mo-molybdopterin guanine dinucleotide + diphosphate
- MobB, Molybdopterin-guanine dinucleotide biosynthesis adapter protein (COG1763): QMF81_RS02275 (WP_281751634.1, 234 aa)
- ThiF, Molybdopterin biosynthesis adenylyltransferase (COG0476; EC 2.7.7.80): QMF81_RS02285 (WP_281751639.1, 249 aa)
  [molybdopterin-synthase sulfur-carrier protein]-C-terminal Gly-Gly + ATP + H(+) = [molybdopterin-synthase sulfur-carrier protein]-C-terminal Gly-Gly-AMP + diphosphate
- MoeA, Molybdopterin Mo-transferase (COG0303; EC 2.10.1.1): QMF81_RS02325 (WP_281751655.1, 535 aa), QMF81_RS02940 (WP_281751871.1, 644 aa), QMF81_RS02945 (WP_281751873.1, 421 aa)
  adenylyl-molybdopterin + molybdate = Mo-molybdopterin + AMP + H(+)
- MoaB, Molybdopterin adenylyltransferase MoaB/MogA (COG0521; EC 2.7.7.75): QMF81_RS01735 (WP_281751443.1, 257 aa)
  molybdopterin + ATP + H(+) = adenylyl-molybdopterin + diphosphate
Not found in this genome: ModC (COG4148), MoaD (COG1977)

Pathway or system: Molybdopterin biosynthesis.
